Regulon: LOC103835284 targets
Species: Brassica rapa
Database: PlantRegMap

Genes with the motif in their promoter (857):
LOC103827597, LOC103827607, LOC103827711, LOC103827767, LOC103827839, LOC103827898, LOC103827900, LOC103827975, LOC103827994, LOC103828084, LOC103828592, LOC103828846, LOC103828930, LOC103828977, LOC103829020, LOC103829021, LOC103829058, LOC103829112, LOC103829161, LOC103829190, LOC103829227, LOC103829244, LOC103829262, LOC103829326, LOC103829346,
LOC103829505, LOC103829554, LOC103829555, LOC103829559, LOC103829597, LOC103829630, LOC103829746, LOC103829818, LOC103829846, LOC103829855, LOC103829871, LOC103829909, LOC103829921, LOC103829946, LOC103829962, LOC103829983, LOC103829985, LOC103830052, LOC103830053, LOC103830104, LOC103830120, LOC103830278, LOC103830343, LOC103830436, LOC103830437,
LOC103830440, LOC103830477, LOC103830561, LOC103830612, LOC103830689, LOC103830725, LOC103830810, LOC103830823, LOC103830860, LOC103830863, LOC103830950, LOC103830954, LOC103831024, LOC103831099, LOC103831187, LOC103831240, LOC103831312, LOC103831333, LOC103831347, LOC103831611, LOC103831614, LOC103831678, LOC103831740, LOC103831798, LOC103831806,
LOC103831827, LOC103831899, LOC103831901, LOC103831910, LOC103831914, LOC103832119, LOC103832123, LOC103832144, LOC103832153, LOC103832248, LOC103832267, LOC103832485, LOC103832492, LOC103832494, LOC103832499, LOC103832500, LOC103832528, LOC103832587, LOC103832655, LOC103832722, LOC103832723, LOC103832725, LOC103832857, LOC103832861, LOC103832871,
LOC103832924, LOC103833087, LOC103833100, LOC103833121, LOC103833191, LOC103833256, LOC103833294, LOC103833313, LOC103833534, LOC103833543, LOC103833553, LOC103833563, LOC103833598, LOC103833627, LOC103833628, LOC103833650, LOC103833932, LOC103833952, LOC103834091, LOC103834111, LOC103834112, LOC103834187, LOC103834218, LOC103834278, LOC103834291,
LOC103834464, LOC103834470, LOC103834502, LOC103834508, LOC103834594, LOC103834662, LOC103834742, LOC103834793, LOC103834950, LOC103834992, LOC103835036, LOC103835206, LOC103835279, LOC103835331, LOC103835337, LOC103835584, LOC103835741, LOC103835981, LOC103836015, LOC103836021, LOC103836054, LOC103836130, LOC103836207, LOC103836326, LOC103836364,
LOC103836383, LOC103836389, LOC103836451, LOC103836587, LOC103836932, LOC103836983, LOC103837012, LOC103837095, LOC103837122, LOC103837163, LOC103837182, LOC103837219, LOC103837250, LOC103837261, LOC103837292, LOC103837300, LOC103837305, LOC103837316, LOC103837355, LOC103837383, LOC103837613, LOC103837614, LOC103837642, LOC103837659, LOC103837721,
LOC103837734, LOC103837798, LOC103837914, LOC103837915, LOC103837917, LOC103837919, LOC103838012, LOC103838022, LOC103838034, LOC103838107, LOC103838169, LOC103838237, LOC103838316, LOC103838330, LOC103838331, LOC103838413, LOC103838494, LOC103838532, LOC103838571, LOC103838578, LOC103838666, LOC103838693, LOC103838730, LOC103838823, LOC103839173,
LOC103839182, LOC103839304, LOC103839351, LOC103839358, LOC103839381, LOC103839456, LOC103839517, LOC103839608, LOC103839648, LOC103839670, LOC103839772, LOC103839918, LOC103839937, LOC103839960, LOC103839976, LOC103840064, LOC103840112, LOC103840303, LOC103840304, LOC103840394, LOC103840422, LOC103840430, LOC103840576, LOC103840613, LOC103840631,
LOC103840632, LOC103840638, LOC103840639, LOC103840664, LOC103840712, LOC103840725, LOC103840734, LOC103840750, LOC103840754, LOC103841055, LOC103841056, LOC103841071, LOC103841133, LOC103841163, LOC103841169, LOC103841199, LOC103841290, LOC103841301, LOC103841302, LOC103841408, LOC103841409, LOC103841486, LOC103841488, LOC103841489, LOC103841553,
LOC103841679, LOC103841680, LOC103841735, LOC103841767, LOC103841834, LOC103841868, LOC103841936, LOC103841937, LOC103841957, LOC103841967, LOC103842006, LOC103842173, LOC103842198, LOC103842251, LOC103842322, LOC103842351, LOC103842377, LOC103842500, LOC103842645, LOC103842739, LOC103842740, LOC103842789, LOC103842837, LOC103842838, LOC103842862,
LOC103842863, LOC103842865, LOC103842868, LOC103842969, LOC103842978, LOC103842984, LOC103843010, LOC103843046, LOC103843130, LOC103843189, LOC103843209, LOC103843245, LOC103843347, LOC103843351, LOC103843416, LOC103843462, LOC103843466, LOC103843554, LOC103843556, LOC103843559, LOC103843689, LOC103843693, LOC103843697, LOC103843701, LOC103843726,
LOC103843761, LOC103843785, LOC103843870, LOC103843962, LOC103843969, LOC103844024, LOC103844032, LOC103844048, LOC103844089, LOC103844111, LOC103844112, LOC103844158, LOC103844160, LOC103844168, LOC103844202, LOC103844208, LOC103844288, LOC103844388, LOC103844449, LOC103844460, LOC103844544, LOC103844552, LOC103844583, LOC103844592, LOC103844669,
LOC103844785, LOC103844823, LOC103844958, LOC103844981, LOC103845032, LOC103845070, LOC103845124, LOC103845227, LOC103845513, LOC103845517, LOC103845659, LOC103845660, LOC103845765, LOC103845896, LOC103845921, LOC103846143, LOC103846182, LOC103846271, LOC103846398, LOC103846411, LOC103846471, LOC103846518, LOC103846522, LOC103846532, LOC103846549,
LOC103846606, LOC103846736, LOC103846877, LOC103846883, LOC103846886, LOC103846927, LOC103847096, LOC103847101, LOC103847106, LOC103847107, LOC103847213, LOC103847331, LOC103847348, LOC103847389, LOC103847420, LOC103847455, LOC103847460, LOC103847463, LOC103847574, LOC103847805, LOC103847844, LOC103848315, LOC103848328, LOC103848465, LOC103848475,
LOC103848584, LOC103848606, LOC103848716, LOC103848735, LOC103848856, LOC103848881, LOC103848916, LOC103848964, LOC103849104, LOC103849166, LOC103849383, LOC103849417, LOC103849548, LOC103849577, LOC103849623, LOC103849638, LOC103849824, LOC103849858, LOC103849881, LOC103849903, LOC103850121, LOC103850125, LOC103850161, LOC103850258, LOC103850297,
LOC103850304, LOC103850316, LOC103850349, LOC103850399, LOC103850442, LOC103850622, LOC103850639, LOC103850658, LOC103850676, LOC103850805, LOC103850823, LOC103850908, LOC103851032, LOC103851041, LOC103851207, LOC103851265, LOC103851293, LOC103851497, LOC103851516, LOC103851530, LOC103851577, LOC103851607, LOC103851642, LOC103851658, LOC103851817,
LOC103851820, LOC103851934, LOC103851963, LOC103851975, LOC103852010, LOC103852029, LOC103852062, LOC103852133, LOC103852198, LOC103852224, LOC103852421, LOC103852463, LOC103852483, LOC103852559, LOC103852631, LOC103852661, LOC103852733, LOC103852760, LOC103852804, LOC103852857, LOC103852887, LOC103853008, LOC103853020, LOC103853069, LOC103853103,
LOC103853146, LOC103853261, LOC103853356, LOC103853361, LOC103853464, LOC103853556, LOC103853559, LOC103853577, LOC103853594, LOC103853633, LOC103853677, LOC103853805, LOC103853807, LOC103853836, LOC103853941, LOC103854006, LOC103854023, LOC103854172, LOC103854180, LOC103854284, LOC103854381, LOC103854503, LOC103854537, LOC103854809, LOC103854882,
LOC103854904, LOC103854932, LOC103855005, LOC103855027, LOC103855081, LOC103855225, LOC103855228, LOC103855272, LOC103855285, LOC103855299, LOC103855312, LOC103855464, LOC103855558, LOC103855644, LOC103855656, LOC103855657, LOC103855738, LOC103855869, LOC103855949, LOC103855985, LOC103855992, LOC103856052, LOC103856149, LOC103856181, LOC103856194,
LOC103856210, LOC103856315, LOC103856390, LOC103856479, LOC103856551, LOC103856563, LOC103856566, LOC103856574, LOC103856575, LOC103856576, LOC103856609, LOC103856616, LOC103856666, LOC103856674, LOC103856737, LOC103856798, LOC103856805, LOC103856808, LOC103856812, LOC103856873, LOC103856977, LOC103857121, LOC103857193, LOC103857257, LOC103857326,
LOC103857384, LOC103857449, LOC103857487, LOC103857507, LOC103857525, LOC103857559, LOC103857597, LOC103857620, LOC103857714, LOC103857715, LOC103857852, LOC103857888, LOC103857897, LOC103857914, LOC103857952, LOC103857982, LOC103858009, LOC103858018, LOC103858090, LOC103858101, LOC103858132, LOC103858176, LOC103858321, LOC103858351, LOC103858368,
LOC103858437, LOC103858563, LOC103858611, LOC103858658, LOC103858720, LOC103858741, LOC103858760, LOC103858773, LOC103858782, LOC103858860, LOC103858862, LOC103858885, LOC103858887, LOC103858903, LOC103859033, LOC103859059, LOC103859060, LOC103859118, LOC103859175, LOC103859200, LOC103859207, LOC103859209, LOC103859210, LOC103859295, LOC103859298,
LOC103859431, LOC103859493, LOC103859548, LOC103859549, LOC103859555, LOC103859556, LOC103859617, LOC103859674, LOC103859690, LOC103859774, LOC103859810, LOC103859877, LOC103859894, LOC103859920, LOC103859939, LOC103860026, LOC103860043, LOC103860094, LOC103860096, LOC103860101, LOC103860109, LOC103860131, LOC103860137, LOC103860142, LOC103860317,
LOC103860368, LOC103860408, LOC103860424, LOC103860425, LOC103860478, LOC103860481, LOC103860503, LOC103860512, LOC103860568, LOC103860643, LOC103860750, LOC103860796, LOC103860909, LOC103860987, LOC103861046, LOC103861149, LOC103861282, LOC103861297, LOC103861299, LOC103861304, LOC103861314, LOC103861341, LOC103861363, LOC103861434, LOC103861435,
LOC103861647, LOC103861667, LOC103861896, LOC103861968, LOC103861990, LOC103862190, LOC103862309, LOC103862449, LOC103862536, LOC103862645, LOC103862849, LOC103862893, LOC103863031, LOC103863085, LOC103863165, LOC103863167, LOC103863289, LOC103863379, LOC103863385, LOC103863395, LOC103863413, LOC103863467, LOC103863518, LOC103863534, LOC103863663,
LOC103863665, LOC103863685, LOC103863803, LOC103863856, LOC103863880, LOC103863886, LOC103863956, LOC103864004, LOC103864073, LOC103864097, LOC103864117, LOC103864194, LOC103864256, LOC103864258, LOC103864405, LOC103864449, LOC103864912, LOC103864914, LOC103864966, LOC103865122, LOC103865123, LOC103865176, LOC103865219, LOC103865266, LOC103865320,
LOC103865420, LOC103865442, LOC103865686, LOC103865691, LOC103865707, LOC103865713, LOC103865726, LOC103865759, LOC103865859, LOC103865862, LOC103866066, LOC103866102, LOC103866106, LOC103866137, LOC103866138, LOC103866191, LOC103866317, LOC103866332, LOC103866348, LOC103866451, LOC103866495, LOC103866534, LOC103866561, LOC103866624, LOC103866625,
LOC103866627, LOC103866649, LOC103866656, LOC103866736, LOC103866742, LOC103866753, LOC103866773, LOC103866845, LOC103866858, LOC103866875, LOC103866918, LOC103866989, LOC103867080, LOC103867159, LOC103867182, LOC103867230, LOC103867298, LOC103867395, LOC103867491, LOC103867498, LOC103867536, LOC103867576, LOC103867583, LOC103867625, LOC103867650,
LOC103867686, LOC103867773, LOC103867820, LOC103867876, LOC103867881, LOC103867904, LOC103867950, LOC103867980, LOC103868063, LOC103868077, LOC103868106, LOC103868144, LOC103868158, LOC103868176, LOC103868405, LOC103868531, LOC103868642, LOC103868722, LOC103868734, LOC103868771, LOC103869010, LOC103869082, LOC103869153, LOC103869184, LOC103869222,
LOC103869251, LOC103869333, LOC103869374, LOC103869499, LOC103869513, LOC103869563, LOC103869628, LOC103869910, LOC103870018, LOC103870024, LOC103870060, LOC103870218, LOC103870261, LOC103870262, LOC103870307, LOC103870316, LOC103870363, LOC103870516, LOC103870517, LOC103870519, LOC103870545, LOC103870636, LOC103870661, LOC103870827, LOC103870960,
LOC103870961, LOC103871229, LOC103871235, LOC103871251, LOC103871255, LOC103871263, LOC103871343, LOC103871392, LOC103871493, LOC103871617, LOC103871706, LOC103871727, LOC103871768, LOC103871770, LOC103871822, LOC103871829, LOC103871873, LOC103871926, LOC103871966, LOC103871996, LOC103872035, LOC103872042, LOC103872224, LOC103872322, LOC103872348,
LOC103872374, LOC103872451, LOC103872550, LOC103872566, LOC103872714, LOC103872813, LOC103872823, LOC103873118, LOC103873120, LOC103873129, LOC103873204, LOC103873217, LOC103873253, LOC103873260, LOC103873309, LOC103873369, LOC103873370, LOC103873385, LOC103873474, LOC103873492, LOC103873582, LOC103873667, LOC103873685, LOC103873732, LOC103873828,
LOC103873829, LOC103873831, LOC103873836, LOC103873945, LOC103874009, LOC103874087, LOC103874136, LOC103874209, LOC103874283, LOC103874284, LOC103874354, LOC103874441, LOC103874556, LOC103874676, LOC103874770, LOC103874775, LOC103874808, LOC103875000, LOC103875106, LOC103875362, TRNAE-CUC, TRNAG-UCC, TRNAI-UAU, TRNAK-CUU, TRNAN-GUU,
TRNAP-AGG, TRNAP-CGG, TRNAP-UGG, TRNAR-ACG, TRNAS-AGA, TRNAS-GCU, TRNAS-UGA
